One subsystem of 1071947.4 (emmamglass/ProbioticsAndWomensHealth), a genome-scale metabolic model of Pasteurella oralis: 3 reactions and 2 genes.
The model file names no subsystems; reactions are grouped by the subsystem or pathway that their identifiers have in BiGG, VMH, KEGG or MetaCyc, so a group may be only a fragment of its pathway.
The model names genes by KEGG entries, such as ece:Z5988. These are probably homologs, not this organism's own genes.

1. ATP:lipoate adenylyltransferase, EC 2.7.7.63
   (R)-Lipoic acid + ATP → PPi + Lipoyl-AMP  (cytosol)
   Genes: ece:Z5988

2. rxn07585, EC 2.7.7.63
   Lipoyl-AMP + Apoprotein ⇌ Protein N6-(lipoyl)lysine + AMP + 2 H+  (cytosol)
   Genes: ece:Z5988

3. octanoyl-[acp]:protein N6-octanoyltransferase, EC 2.3.1.181
   Apoprotein + Octanoyl-ACP ⇌ Protein N6-(octanoyl)lysine + H+ + ACP  (cytosol)
   Genes: pdag:4362423_00086

Subsystem: Lipoic acid metabolism